A KEGG organism pathway
Organism: Encephalitozoon cuniculi (Eukaryotes > Fungi > Fungi incertae sedis > Microsporidia)
Derived from the reference map by orthology, which does not show that the pathway is active here.

Reactions:
- Dolichyl phosphate D-mannose + [Protein]-L-serine => (Man)1 (Ser/Thr)1. Dolichyl phosphate D-mannose + [Protein]-L-serine <=> Dolichyl phosphate + G13027 (R07620, EC 2.4.1.109). Catalysed by dolichyl-phosphate-mannose-protein mannosyltransferase: ECU02_1300.

This pathway is Mannose type O-glycan biosynthesis - Encephalitozoon cuniculi.
KEGG pathway ecu00515
Class: Metabolism > Glycan biosynthesis and metabolism
